# Drug metabolism - other enzymes - Acanthisitta chloris (rifleman)
KEGG pathway achl00983
Organism: Acanthisitta chloris (rifleman) (Eukaryotes > Animals > Birds > Passeriformes)
The steps and any description are KEGG's general ones. This genome's genes are matched to them by orthology.
Class: Metabolism > Xenobiotics biodegradation and metabolism

## Reactions
- Capecitabine (JAN/USP/INN) => 5'-Deoxy-5-fluorocytidine. Capecitabine + H2O <=> 5'-Deoxy-5-fluorocytidine + 1-Pentanol + CO2 (R08220, EC 3.1.1.1). Catalysed by carboxylesterase 1: CES1 (103801700); carboxylesterase 2: 103799953.
- 5'-Deoxy-5-fluorocytidine => Doxifluridine (JP19/INN). 5'-Deoxy-5-fluorocytidine + H2O <=> 5'-Deoxy-5-fluorouridine + Ammonia (R08221, EC 3.5.4.5). Catalysed by cytidine deaminase: CDA (103810982).
- Fluorouracil (JP19/USP/INN) => 5,6-Dihydro-5-fluorouracil. 5-FU + NADPH + H+ <=> 5,6-Dihydro-5-fluorouracil + NADP+ (R08226, EC 1.3.1.2). Catalysed by dihydropyrimidine dehydrogenase (NADP+): DPYD (103810492).
- 5,6-Dihydro-5-fluorouracil => alpha-Fluoro-beta-ureidopropionic acid. 5,6-Dihydro-5-fluorouracil + H2O <=> alpha-Fluoro-beta-ureidopropionic acid (R08227, EC 3.5.2.2). Catalysed by dihydropyrimidinase: DPYS (103808042).
- alpha-Fluoro-beta-ureidopropionic acid => alpha-Fluoro-beta-alanine. alpha-Fluoro-beta-ureidopropionic acid + H2O <=> alpha-Fluoro-beta-alanine + CO2 + Ammonia (R08228, EC 3.5.1.6). Catalysed by beta-ureidopropionase: UPB1 (103802009).
- Fluorouracil (JP19/USP/INN) <=> 5-Fluorouridine. 5-FU + alpha-D-Ribose 1-phosphate <=> 5-Fluorouridine + Orthophosphate (R08229, EC 2.4.2.3). Catalysed by uridine phosphorylase: UPP1 (103806355), 103810099.
- 5-Fluorouridine => 5-Fluorouridine monophosphate. 5-Fluorouridine + ATP <=> 5-Fluorouridine monophosphate + ADP (R08232, EC 2.7.1.48). Catalysed by uridine kinase: UCK1 (103805745), UCKL1 (103805853), UCK2 (103811060).
- 5-Fluorouridine monophosphate => 5-Fluorouridine diphosphate. ATP + 5-Fluorouridine monophosphate <=> ADP + 5-Fluorouridine diphosphate (R11891, EC 2.7.4.14). Catalysed by UMP-CMP kinase: CMPK1 (103810734).
- 5-Fluorouridine diphosphate => 5-Fluorodeoxyuridine diphosphate. 5-Fluorodeoxyuridine diphosphate + Thioredoxin disulfide + H2O <=> 5-Fluorouridine diphosphate + Thioredoxin (R11893, EC 1.17.4.1). Catalysed by ribonucleoside-diphosphate reductase subunit M1: RRM1 (103806720); ribonucleoside-diphosphate reductase subunit M2: 103798895, 103811075.
- 5-Fluorodeoxyuridine diphosphate => 5-Fluorodeoxyuridine triphosphate. ATP + 5-Fluorodeoxyuridine diphosphate <=> ADP + 5-Fluorodeoxyuridine triphosphate (R11895, EC 2.7.4.6). Catalysed by nucleoside-diphosphate kinase: 103799356, NME6 (103801597), 103807800, 103808043, NME7 (103809524).
- 5-Fluorodeoxyuridine triphosphate => 5-Fluorodeoxyuridine monophosphate. 5-Fluorodeoxyuridine triphosphate + H2O <=> 5-Fluorodeoxyuridine monophosphate + Diphosphate (R11896, EC 3.6.1.23). Catalysed by dUTP diphosphatase: DUT (103797872).
- 5-Fluorodeoxyuridine monophosphate => 5-Fluorodeoxyuridine diphosphate. ATP + 5-Fluorodeoxyuridine monophosphate <=> ADP + 5-Fluorodeoxyuridine diphosphate (R11892, EC 2.7.4.14). Catalysed by UMP-CMP kinase: CMPK1.
- 5-Fluorouridine diphosphate => 5-Fluorouridine triphosphate. ATP + 5-Fluorouridine diphosphate <=> ADP + 5-Fluorouridine triphosphate (R11894, EC 2.7.4.6). Catalysed by nucleoside-diphosphate kinase: 103799356, NME6, 103807800, 103808043, NME7.
- Floxuridine (USP/INN) => 5-Fluorodeoxyuridine monophosphate. 5-Fluorodeoxyuridine + ATP <=> 5-Fluorodeoxyuridine monophosphate + ADP (R08233, EC 2.7.1.21). Catalysed by thymidine kinase: TK1 (103805022), TK2 (103807900).
- Fluorouracil (JP19/USP/INN) => 5-Fluorouridine monophosphate. 5-FU + 5-Phospho-alpha-D-ribose 1-diphosphate <=> 5-Fluorouridine monophosphate + Diphosphate (R08231, EC 2.4.2.10). Catalysed by uridine monophosphate synthetase: UMPS (103798572).
- Mercaptopurine (INN) => 6-Thiourate. 6-Mercaptopurine + 2 H2O + 2 Oxygen <=> 6-Thiourate + 2 Hydrogen peroxide (R08235, EC 1.17.3.2). Catalysed by xanthine dehydrogenase/oxidase: XDH (103807594).
- Mercaptopurine (INN) => 6-Methylmercaptopurine. 6-Mercaptopurine + S-Adenosyl-L-methionine <=> 6-Methylmercaptopurine + S-Adenosyl-L-homocysteine (R08236, EC 2.1.1.67). Catalysed by thiopurine S-methyltransferase: TPMT (103811363).
- 6-Methylmercaptopurine => 6-Methylthiopurine 5'-monophosphate ribonucleotide. 6-Methylmercaptopurine + 5-Phospho-alpha-D-ribose 1-diphosphate <=> 6-Methylthiopurine 5'-monophosphate ribonucleotide + Diphosphate (R08238, EC 2.4.2.8). Catalysed by hypoxanthine phosphoribosyltransferase: 103799884, HPRT1 (103804040).
- Mercaptopurine (INN) => 6-Thioinosine-5'-monophosphate. 6-Mercaptopurine + 5-Phospho-alpha-D-ribose 1-diphosphate <=> 6-Thioinosine-5'-monophosphate + Diphosphate (R08237, EC 2.4.2.8). Catalysed by hypoxanthine phosphoribosyltransferase: 103799884, HPRT1.
- 6-Thioinosine-5'-monophosphate => 6-Methylthiopurine 5'-monophosphate ribonucleotide. 6-Thioinosine-5'-monophosphate + S-Adenosyl-L-methionine <=> 6-Methylthiopurine 5'-monophosphate ribonucleotide + S-Adenosyl-L-homocysteine (R08239, EC 2.1.1.67). Catalysed by thiopurine S-methyltransferase: TPMT.
- 6-Thioinosine-5'-monophosphate => 6-Thioxanthine 5'-monophosphate. 6-Thioinosine-5'-monophosphate + NAD+ + H2O <=> 6-Thioxanthine 5'-monophosphate + NADH + H+ (R08240, EC 1.1.1.205). Catalysed by IMP dehydrogenase: IMPDH2 (103800048).
- 6-Thioxanthine 5'-monophosphate => 6-Thioguanosine monophosphate. 6-Thioxanthine 5'-monophosphate + ATP + L-Glutamine + H2O <=> 6-Thioguanosine monophosphate + AMP + Diphosphate + L-Glutamate (R08244, EC 6.3.5.2). Catalysed by GMP synthase (glutamine-hydrolysing): GMPS (103811566).
- 6-Thioguanosine monophosphate => 6-Methylthioguanosine monophosphate. 6-Thioguanosine monophosphate + S-Adenosyl-L-methionine <=> 6-Methylthioguanosine monophosphate + S-Adenosyl-L-homocysteine (R08246, EC 2.1.1.67). Catalysed by thiopurine S-methyltransferase: TPMT.
- 6-Mercaptopurine ribonucleoside triphosphate => 6-Thioinosine-5'-monophosphate. 6-Mercaptopurine ribonucleoside triphosphate + H2O <=> 6-Thioinosine-5'-monophosphate + Diphosphate (R08243, EC 3.6.1.66). Catalysed by XTP/dITP diphosphohydrolase: ITPA (103811547).
- Tioguanine (INN) => 6-Thioguanosine monophosphate. Thioguanine + 5-Phospho-alpha-D-ribose 1-diphosphate <=> 6-Thioguanosine monophosphate + Diphosphate (R08245, EC 2.4.2.8). Catalysed by hypoxanthine phosphoribosyltransferase: 103799884, HPRT1.
- Isoniazid (JP19/USP/INN) => N-Acetylisoniazid. Acetyl-CoA + Isoniazid <=> CoA + N-Acetylisoniazid (R08248, EC 2.3.1.5). Catalysed by arylamine N-acetyltransferase: 103804389, 103804390, 103804391.
- N-Acetylisoniazid => Isonicotinic acid + Acetylhydrazine. N-Acetylisoniazid + H2O <=> Acetylhydrazine + Isonicotinic acid (R08249, EC 3.1.1.1). Catalysed by carboxylesterase 1: CES1.
- Acetylhydrazine => N,N'-Diacetylhydrazine. Acetyl-CoA + Acetylhydrazine <=> CoA + N,N'-Diacetylhydrazine (R08250, EC 2.3.1.5). Catalysed by arylamine N-acetyltransferase: 103804389, 103804390, 103804391.
- Hydrazine => Acetylhydrazine. Acetyl-CoA + Hydrazine <=> CoA + Acetylhydrazine (R11902, EC 2.3.1.5). Catalysed by arylamine N-acetyltransferase: 103804389, 103804390, 103804391.
- Hepatotoxins => R-S-Glutathione. Hepatotoxins + Glutathione <=> R-S-Glutathione (R11905, EC 2.5.1.18). Catalysed by glutathione S-transferase: GSTO1 (103797370), 103798825, MGST1 (103802931), MGST3 (103806598), 103810869, 103811327, 103811329, 103811330, 103811875, 103812087.
- Isoniazid (JP19/USP/INN) => Hydrazine + Isonicotinic acid. Isoniazid + H2O <=> Isonicotinic acid + Hydrazine (R08251, EC 3.1.1.1). Catalysed by carboxylesterase 1: CES1.
- Irinotecan (INN) => SN-38. Irinotecan + H2O <=> SN-38 + 1,4'-Bipiperidine-1'-carboxylic acid (R08255, EC 3.1.1.1). Catalysed by carboxylesterase 1: CES1; carboxylesterase 2: 103799953.
- SN-38 => SN38 glucuronide. SN-38 + UDP-glucuronate <=> SN38 glucuronide + UDP (R08259, EC 2.4.1.17). Catalysed by glucuronosyltransferase: 103808799, UGT2A2 (103808956), 103809656.
- SN38 glucuronide => SN-38. SN38 glucuronide + H2O <=> SN-38 + D-Glucuronate (R08260, EC 3.2.1.31). Catalysed by beta-glucuronidase: GUSB (103805955).
- NPC => SN-38. NPC + H2O <=> SN-38 + 4-Amino-1-piperidinecarboxylic acid (R08258, EC 3.1.1.1). Catalysed by carboxylesterase 1: CES1; carboxylesterase 2: 103799953.
- Isoniazid (JP19/USP/INN) => Isonicotinoyl radical. Isoniazid + Hydrogen peroxide <=> Isonicotinoyl radical + Diimine + 2 H2O (R11906, EC 1.11.2.2). Catalysed by myeloperoxidase: 103802301, 103802303, 103808840.
